Organism: Populus trichocarpa
Source: MapMan bin assignment (PLAZA 5.0)

Genes assigned to this bin (1):
- LOC7463654 (cytochrome P450 97B2, chloroplastic)

MapMan bin: Secondary metabolism > terpenoids > carotenoid biosynthesis > xanthophylls > carotenoid hydroxylase activities > carotenoid hydroxylase
Identifier: 9.1.6.2.1.4
Parent bin: Secondary metabolism > terpenoids > carotenoid biosynthesis > xanthophylls > carotenoid hydroxylase activities
